Fatty acid biosynthesis in Hydatigera taeniaeformis

Class: Lipid metabolism. Proteins placed by automatic annotation (unreviewed entries).

Member: very-long-chain (3R)-3-hydroxyacyl-CoA dehydratase (EC 4.2.1.134). Genes: TTAC_LOCUS6556 (A0A0R3X0C5), TTAC_LOCUS6785 (A0A0R3X0W3)
  a very-long-chain (3R)-3-hydroxyacyl-CoA = a very-long-chain (2E)-enoyl-CoA + H2O [RHEA:45812]
